Cellular senescence - Eublepharis macularius (Leopard gecko)
KEGG pathway emc04218
Organism: Eublepharis macularius (Leopard gecko) (Eukaryotes > Animals > Reptiles > Squamata)
Derived from the reference map by orthology, which does not show that the pathway is active here.
Class: Cellular Processes > Cell growth and death

Cellular senescence is a state of irreversible cellular arrest and can be triggered by a number of factors, such as telomere shortening, oncogene activation, irradiation, DNA damage and oxidative stress. It is characterized by enlarged flattened morphology, senescence-associated beta-galactosidase (SA-b-gal) activity, secretion of inflammatory cytokines, growth factors and matrix metalloproteinases, as part of the senescence-associated secretory phenotype (SASP). Cellular senescence is functionally associated with many biological processes including aging, tumor suppression, placental biology, embryonic development, and wound healing.

## Interactions and regulation (reference wiring, genes placed by orthology)
  TGFB1 group (TGFB1, TGFB2, TGFB3, 129325429 [TGFB2]) activates TGFBR1/TGFBR2/129324534 [TGFBR2].
  TGFBR1/TGFBR2/129324534 [TGFBR2] activates SMAD2/SMAD3.
  SMAD2/SMAD3 induces expression of CDKN2B/129334293 [CDKN2B].
  CDKN2B/129334293 [CDKN2B] inhibits the complex of CDK4/CDK6 + CCND1/CCND2/CCND3.
  The complex of CDK4/CDK6 + CCND1/CCND2/CCND3 inhibits RB1/RBL1/RBL2 by phosphorylation.
  RB1/RBL1/RBL2 inhibits E2F1 group (E2F1, E2F2, E2F3, E2F5, E2F4).
  E2F1 group induces expression of MYBL2 and FOXM1.
  MYBL2 binds LIN9 group (LIN9, LIN52, LIN54, RBBP4).
  FOXM1 binds LIN9 group.
  CDK4/CDK6 binds CCND1/CCND2/CCND3.
  PIK3CA group (PIK3CA, PIK3CB, PIK3CD, PIK3R2, PIK3R3, PIK3R1, 129340355 [PIK3CA_B_D]) indirectly inhibits FOXO1/FOXO3.
  FOXO1/FOXO3 binds SMAD2/SMAD3.
  129327209 [MHC1] group (129327209 [MHC1], 129327210 [MHC1], 129327212 [MHC1], 129328479 [MHC1]) indirectly induces expression of CDKN1A.
  CDKN1A inhibits the complex of CDK2 + CCNE2/CCNE1.
  The complex of CDK2 + CCNE2/CCNE1 inhibits RB1/RBL1/RBL2 by phosphorylation.
  SIRT1 inhibits FOXO3.
  FOXO3 induces expression of CDKN1A.
  CDKN1A inhibits the complex of CDK2 + CCNA1/CCNA2, the complex of CDK2 + CCNE2/CCNE1 and the complex of CDK4/CDK6 + CCND1/CCND2/CCND3.
  The complex of CDK4/CDK6 + CCND1/CCND2/CCND3 inhibits RB1/RBL1/RBL2 by phosphorylation.
  The complex of CDK2 + CCNE2/CCNE1 inhibits RB1/RBL1/RBL2 by phosphorylation.
  The complex of CDK2 + CCNA1/CCNA2 activates MYBL2 by phosphorylation.
  PTEN inhibits Phosphatidylinositol-3,4,5-trisphosphate.
  Phosphatidylinositol-3,4,5-trisphosphate activates AKT1/AKT3/AKT2.
  AKT1/AKT3/AKT2 inhibits FOXO3 and TSC1/TSC2 by phosphorylation.
  TSC1/TSC2 inhibits RHEB.
  RHEB activates MTOR.
  MTOR indirectly activates TP53.
  TP53 induces expression of CDKN1A.
  The complex of SMAD2/SMAD3 + FOXO1/FOXO3 induces expression of CDKN1A.
  CDK2 binds CCNE2/CCNE1.
  KRAS group (KRAS, NRAS, RRAS2, RRAS, MRAS, HRAS, 129338629 [KRAS]) activates PIK3CA group, RASSF5 and RAF1.
  KRAS group activates Hydroxyl radical/Hydrogen peroxide.
  PIK3CA group activates Phosphatidylinositol-3,4,5-trisphosphate.
  RASSF5 activates HIPK3 group (HIPK3, HIPK1, HIPK2, HIPK4) and PPP1CA/PPP1CB/PPP1CC.
  HIPK3 group activates TP53 by phosphorylation.
  PPP1CA/PPP1CB/PPP1CC activates RB1/RBL1/RBL2 by dephosphorylation.
  RAF1 activates MAP2K1/MAP2K2 by phosphorylation.
  MAP2K1/MAP2K2 activates MAPK3/MAPK1 by phosphorylation.
  MAPK3/MAPK1 activates ETS1 and MAPK14 group (MAPK14, MAPK13, 129335412 [P38], 129335413 [P38]) by phosphorylation.
  MAPK14 group activates TP53 by phosphorylation.
  TP53 activates GADD45A/GADD45B/GADD45G.
  GADD45A/GADD45B/GADD45G inhibits the complex of CDK1 + CCNB1/CCNB2/CCNB3.
  Hydroxyl radical/Hydrogen peroxide activates MAP2K3/MAP2K6.
  MAP2K3/MAP2K6 activates MAPK14 group by phosphorylation.
  The complex of RASSF5 + BTRC/FBXW11 inhibits MDM2.
  MDM2 inhibits TP53.
  The complex of MRE11 + RAD50 + NBN binds RAD50.
  The complex of MRE11 + RAD50 + NBN activates ATM by phosphorylation.
  ATM inhibits SQSTM1.
  ATM activates CHEK2 by phosphorylation.
  CHEK2 activates TP53 by phosphorylation.
  SQSTM1 inhibits GATA4.
  GATA4 induces expression of TRAF3IP2.
  TRAF3IP2 indirectly activates NFKB1/RELA.
  The complex of RAD9A/RAD9B + RAD1 + HUS1 binds RAD1.
  The complex of RAD9A/RAD9B + RAD1 + HUS1 activates ATR by phosphorylation.
  ATR activates CHEK1 by phosphorylation.
  ATR inhibits SQSTM1.
  CHEK1 activates TP53 by phosphorylation.
  CHEK1 inhibits CDC25A by phosphorylation.
  CDC25A activates the complex of CDK1 + CCNB1/CCNB2/CCNB3, the complex of CDK2 + CCNE2/CCNE1 and the complex of CDK4/CDK6 + CCND1/CCND2/CCND3.
  The complex of CDK2 + CCNE2/CCNE1 inhibits RB1/RBL1/RBL2 by phosphorylation.
  The complex of CDK4/CDK6 + CCND1/CCND2/CCND3 inhibits RB1/RBL1/RBL2 by phosphorylation.
  SIRT1 inhibits TP53.
  CDK2 binds CCNA1/CCNA2.
  CDK1 binds CCNB1/CCNB2/CCNB3.
  Sirolimus inhibits MTOR.
  MTOR inhibits EIF4EBP1 by phosphorylation.
  MAPKAPK2 inhibits ZFP36L1/ZFP36L2/129343005 [ZFP36L] by phosphorylation.
  Calcium cation activates CALM1 group (CALM1, CALM2, CALM3, CALML6, CALML4, 129334948 [CALM], 129335564 [CALM], 129335565 [CALM], 129338701 [CALM]) and CAPN11 group (CAPN11, CAPN1, CAPN2, 129342991 [CAPN2], 129343726 [CAPN2]).
  CALM1 group activates PPP3CB group (PPP3CB, PPP3CA, PPP3CC, PPP3R1).
  PPP3CB group activates NFATC1 group (NFATC1, NFATC2, NFATC3, NFATC4) by dephosphorylation.
  SLC25A6 group (SLC25A6, SLC25A31, SLC25A4, SLC25A5, 129328419 [SLC25A4S]) binds the complex of SLC25A6 group + VDAC1/VDAC2/VDAC3 + PPID.

## Genes
  PIK3CA (129331860): phosphatidylinositol 4,5-bisphosphate 3-kinase catalytic subunit alpha isoform isoform X1 [K00922; EC 2.7.1.153]
  PIK3CB (129332202): phosphatidylinositol 4,5-bisphosphate 3-kinase catalytic subunit beta isoform isoform X1 [K00922; EC 2.7.1.153]
  129340355: phosphatidylinositol 4,5-bisphosphate 3-kinase catalytic subunit alpha isoform-like isoform X1 [K00922; EC 2.7.1.153]
  PIK3CD (129345006): phosphatidylinositol 4,5-bisphosphate 3-kinase catalytic subunit delta isoform [K00922; EC 2.7.1.153]
  PTEN (129332111): phosphatidylinositol 3,4,5-trisphosphate 3-phosphatase and dual-specificity protein phosphatase PTEN [K01110; EC 3.1.3.16, 3.1.3.48, 3.1.3.67]
  CAPN11 (129328607): calpain-11 [K01367; EC 3.4.22.52]
  CAPN1 (129336645): calpain-1 catalytic subunit [K01367; EC 3.4.22.52]
  CDK1 (129332172): cyclin-dependent kinase 1 [K02087; EC 2.7.11.22, 2.7.11.23]
  CDK4 (129346578): cyclin-dependent kinase 4 [K02089; EC 2.7.11.22]
  CDK6 (129337587): cyclin-dependent kinase 6 isoform X1 [K02091; EC 2.7.11.22]
  CALM1 (129324040): calmodulin-1 [K02183]
  CALM2 (129332838): calmodulin-2 [K02183]
  129334948: calmodulin-A-like [K02183]
  129335564: uncharacterized protein LOC129335564 [K02183]
  129335565: calmodulin, flagellar-like [K02183]
  129338701: calmodulin-1 [K02183]
  CALM3 (129342822): calmodulin-3 isoform X1 [K02183]
  CALML6 (129344686): calmodulin-like protein 6 [K02183]
  CALML4 (129345633): calmodulin-like protein 4 [K02183]
  CDK2 (129346115): cyclin-dependent kinase 2 [K02206; EC 2.7.11.22]
  CHEK1 (129342148): serine/threonine-protein kinase Chk1 [K02216; EC 2.7.11.1]
  NFKB1 (129336994): nuclear factor NF-kappa-B p105 subunit [K02580]
  PIK3R2 (129329994): phosphatidylinositol 3-kinase regulatory subunit beta isoform X1 [K02649]
  PIK3R3 (129331257): phosphatidylinositol 3-kinase regulatory subunit gamma [K02649]
  PIK3R1 (129334239): phosphatidylinositol 3-kinase regulatory subunit alpha isoform X1 [K02649]
  ETS1 (129342689): C-ets-1 [K02678]
  RAD1 (129334648): cell cycle checkpoint protein RAD1 isoform X1 [K02830; EC 3.1.11.2]
  HRAS (129324311): GTPase HRas [K02833]
  BTRC (129332040): F-box\/WD repeat-containing protein 1A isoform X1 [K03362]
  FBXW11 (129334602): F-box\/WD repeat-containing protein 11 isoform X1 [K03362]
  CAPN2 (129330026): calpain-2 catalytic subunit [K03853; EC 3.4.22.53]
  129342991: calpain-8-like [K03853; EC 3.4.22.53]
  129343726: calpain-12-like [K03853; EC 3.4.22.53]
  SERPINE1 (129340303): plasminogen activator inhibitor 1 [K03982]
  PPP3CB (129331903): serine/threonine-protein phosphatase 2B catalytic subunit beta isoform isoform X1 [K04348; EC 3.1.3.16]
  PPP3CA (129336652): protein phosphatase 3 catalytic subunit alpha isoform X1 [K04348; EC 3.1.3.16]
  PPP3CC (129341996): serine/threonine-protein phosphatase 2B catalytic subunit gamma isoform isoform X1 [K04348; EC 3.1.3.16]
  RAF1 (129328096): RAF proto-oncogene serine/threonine-protein kinase isoform X1 [K04366; EC 2.7.11.1]
  MAP2K1 (129345582): dual specificity mitogen-activated protein kinase kinase 1 [K04368; EC 2.7.12.2]
  MAP2K2 (129330130): dual specificity mitogen-activated protein kinase kinase 2 [K04369; EC 2.7.12.2]
  MAPK3 (129338355): mitogen-activated protein kinase 3 [K04371; EC 2.7.11.24]
  MAPK1 (129341079): mitogen-activated protein kinase 1 [K04371; EC 2.7.11.24]
  MYC (129333559): Myc proto-oncogene protein [K04377]
  129324534: TGF-beta receptor type-2-like [K04388; EC 2.7.11.30]
  TGFBR2 (129337633): TGF-beta receptor type-2 [K04388; EC 2.7.11.30]
  GADD45A (129329605): growth arrest and DNA damage-inducible protein GADD45 alpha isoform X1 [K04402]
  GADD45B (129330513): growth arrest and DNA damage-inducible protein GADD45 beta [K04402]
  GADD45G (129334616): growth arrest and DNA damage-inducible protein GADD45 gamma [K04402]
  MAP2K3 (129338683): dual specificity mitogen-activated protein kinase kinase 3 isoform X1 [K04432; EC 2.7.12.2]
  MAP2K6 (129328147): dual specificity mitogen-activated protein kinase kinase 6 isoform X1 [K04433; EC 2.7.12.2]
  MAPK14 (129329834): mitogen-activated protein kinase 14 isoform X1 [K04441; EC 2.7.11.24]
  MAPK13 (129330113): mitogen-activated protein kinase 13 [K04441; EC 2.7.11.24]
  129335412: mitogen-activated protein kinase 11-like isoform X1 [K04441; EC 2.7.11.24]
  129335413: mitogen-activated protein kinase 12-like isoform X1 [K04441; EC 2.7.11.24]
  MAPKAPK2 (129331073): MAP kinase-activated protein kinase 2 [K04443; EC 2.7.11.1]
  NFATC1 (129333326): nuclear factor of activated T-cells, cytoplasmic 1 [K04446]
  TP53 (129340394): cellular tumor antigen p53 [K04451]
  AKT1 (129323978): RAC-alpha serine/threonine-protein kinase [K04456; EC 2.7.11.1]
  AKT3 (129329530): RAC-gamma serine/threonine-protein kinase [K04456; EC 2.7.11.1]
  AKT2 (129342846): RAC-beta serine/threonine-protein kinase [K04456; EC 2.7.11.1]
  SMAD2 (129334390): mothers against decapentaplegic homolog 2 [K04500]
  CCND1 (129324627): G1/S-specific cyclin-D1 isoform X1 [K04503]
  TGFBR1 (129337539): TGF-beta receptor type-1 [K04674; EC 2.7.11.30]
  RBL1 (129330733): retinoblastoma-like protein 1 [K04681]
  E2F5 (129333846): transcription factor E2F4/5 [K04682]
  E2F4 (129344295): transcription factor E2F4/5 [K04682]
  129334293: cyclin-dependent kinase 4 inhibitor B-like isoform X1 [K04685]
  CDKN2B (129334294): cyclin-dependent kinase 4 inhibitor B [K04685]
  ATM (129325508): serine-protein kinase ATM [K04728; EC 2.7.11.1]
  RELA (129336549): transcription factor p65 [K04735]
  CACNA1D (129326985): voltage-dependent L-type calcium channel subunit alpha-1D isoform X1 [K04851]
  ITPR1 (129327369): inositol 1,4,5-triphosphate receptor type 1 [K04958]
  ITPR2 (129335399): inositol 1,4,5-triphosphate receptor type 2 [K04959]
  ITPR3 (129330751): inositol 1,4,5-triphosphate receptor type 3 [K04960]
  TRPV4 (129341578): transient receptor potential cation channel subfamily V member 4 [K04973]
  TRPM7 (129345178): transient receptor potential cation channel subfamily M member 7 [K04982; EC 2.7.11.1]
  IL6 (129337334): interleukin-6 [K05405]
  VDAC1 (129328145): voltage-dependent anion channel protein 1 [K05862]
  SLC25A6 (129325606): solute carrier family 25 (mitochondrial adenine nucleotide translocator), member 4/5/6/31 [K05863]
  129328419: solute carrier family 25 (mitochondrial adenine nucleotide translocator), member 4/5/6/31 [K05863]
  SLC25A31 (129336504): solute carrier family 25 (mitochondrial adenine nucleotide translocator), member 4/5/6/31 [K05863]
  SLC25A4 (129337133): solute carrier family 25 (mitochondrial adenine nucleotide translocator), member 4/5/6/31 [K05863]
  SLC25A5 (129341298): solute carrier family 25 (mitochondrial adenine nucleotide translocator), member 4/5/6/31 [K05863]
  PPID (129336486): peptidyl-prolyl cis-trans isomerase D [K05864; EC 5.2.1.8]
  CCNB1 (129334612): G2/mitotic-specific cyclin-B1 [K05868]
  PPP3R1 (129342092): serine/threonine-protein phosphatase 2B regulatory subunit [K06268]
  PPP1CA (129323844): serine/threonine-protein phosphatase PP1-alpha catalytic subunit [K06269; EC 3.1.3.16]
  PPP1CB (129329374): serine/threonine-protein phosphatase PP1-beta catalytic subunit [K06269; EC 3.1.3.16]
  PPP1CC (129341454): serine/threonine-protein phosphatase PP1-gamma catalytic subunit [K06269; EC 3.1.3.16]
  RB1 (129331342): retinoblastoma-associated protein [K06618]
  E2F3 (129334072): transcription factor E2F3 [K06620]
  CDKN1A (129330747): cyclin-dependent kinase inhibitor 1 [K06625]
  CCNE2 (129333225): G1\/S-specific cyclin-E2 [K06626]
  CCNE1 (129344175): G1\/S-specific cyclin-E1 isoform X1 [K06626]
  CCNA1 (129326110): cyclin-A1 [K06627]
  CCNA2 (129336738): cyclin-A2 [K06627]
  ATR (129332391): serine/threonine-protein kinase ATR [K06640; EC 2.7.11.1]
  CHEK2 (129341075): serine/threonine-protein kinase Chk2 isoform X1 [K06641; EC 2.7.11.1]
  MDM2 (129335652): E3 ubiquitin-protein ligase Mdm2 isoform X1 [K06643; EC 2.3.2.27]
  CDC25A (129337525): M-phase inducer phosphatase 1 isoform X1 [K06645; EC 3.1.3.48]
  129327209: class I histocompatibility antigen, F10 alpha chain-like [K06751]
  129327210: major histocompatibility complex class I-related gene protein-like [K06751]
  129327212: class I histocompatibility antigen, F10 alpha chain-like [K06751]
  129328479: major histocompatibility complex class I-related gene protein-like isoform X1 [K06751]
  FOXO1 (129341615): forkhead box protein O1 [K07201]
  MTOR (129344458): serine/threonine-protein kinase mTOR isoform X1 [K07203; EC 2.7.11.1]
  EIF4EBP1 (129342005): eukaryotic translation initiation factor 4E-binding protein 1 [K07205]
  TSC1 (129342094): hamartin isoform X1 [K07206]
  TSC2 (129340080): tuberin isoform X1 [K07207]
  RHEB (129337580): GTP-binding protein Rheb [K07208]
  KRAS (129336091): GTPase KRas isoform X1 [K07827]
  129338629: GTPase HRas-like [K07827]
  NRAS (129330049): GTPase NRas [K07828]
  RRAS2 (129325103): ras-related protein R-Ras2 isoform X1 [K07830]
  RRAS (129338962): ras-related protein R-Ras [K07830]
  MRAS (129324250): ras-related protein M-Ras [K07831]
  RASSF5 (129331277): Ras association domain-containing protein 5 [K08015]
  HIPK3 (129323821): homeodomain-interacting protein kinase 3 isoform X1 [K08826; EC 2.7.11.1]
  HIPK1 (129329623): homeodomain-interacting protein kinase 1 isoform X1 [K08826; EC 2.7.11.1]
  HIPK2 (129335567): homeodomain-interacting protein kinase 2 isoform X1 [K08826; EC 2.7.11.1]
  HIPK4 (129343018): homeodomain-interacting protein kinase 4 [K08826; EC 2.7.11.1]
  GATA4 (129336638): transcription factor GATA-4 [K09183]
  E2F2 (129343366): transcription factor E2F2 [K09389]
  FOXM1 (129343727): forkhead box protein M [K09406]
  FOXO3 (129346012): forkhead box protein O3 [K09408]
  IGFBP3 (129337560): insulin-like growth factor-binding protein 3 [K10138]
  CCND2 (129343928): G1/S-specific cyclin-D2 isoform X1 [K10151]
  CCND3 (129330771): G1/S-specific cyclin-D3 [K10152]
  RBBP4 (129343256): histone-binding protein RBBP4 isoform X1 [K10752]
  MRE11 (129326159): double-strand break repair protein MRE11 [K10865]
  RAD50 (129327378): DNA repair protein RAD50 [K10866; EC 3.6.-.-]
  NBN (129333626): nibrin [K10867]
  HUS1 (129337737): checkpoint protein HUS1 isoform X1 [K10903]
  RAD9A (129323843): cell cycle checkpoint control protein RAD9A [K10994; EC 3.1.11.2]
  RAD9B (129341015): cell cycle checkpoint control protein RAD9B [K10995]
  SIRT1 (129332073): NAD-dependent protein deacetylase sirtuin-1 [K11411; EC 2.3.1.286]
  TGFB1 (129343744): transforming growth factor beta-1 proprotein [K13375]
  129325429: transforming growth factor beta-2 proprotein-like [K13376]
  TGFB2 (129343345): transforming growth factor beta-2 proprotein [K13376]
  TGFB3 (129324684): transforming growth factor beta-3 proprotein isoform X1 [K13377]
  SQSTM1 (129327356): sequestosome-1 isoform X1 [K14381]
  VDAC2 (129332078): voltage-dependent anion channel protein 2 [K15040]
  VDAC3 (129342160): voltage-dependent anion channel protein 3 [K15041]
  RBL2 (129343978): retinoblastoma-like protein 2 [K16332]
  NFATC2 (129330422): nuclear factor of activated T-cells, cytoplasmic 2 [K17332]
  NFATC3 (129343937): nuclear factor of activated T-cells, cytoplasmic 3 [K17333]
  NFATC4 (129338764): nuclear factor of activated T-cells, cytoplasmic 4 [K17334]
  E2F1 (129331311): transcription factor E2F1 [K17454]
  ZFP36L1 (129324740): butyrate response factor [K18753]
  ZFP36L2 (129332350): butyrate response factor [K18753]
  129343005: butyrate response factor [K18753]
  MCU (129332156): calcium uniporter protein, mitochondrial [K20858]
  TRAF3IP2 (129327582): adaptor protein CIKS [K21124]
  MYBL2 (129330841): myb-related protein B [K21769]
  CCNB2 (129345554): G2/mitotic-specific cyclin-B2 [K21770]
  CCNB3 (129341386): G2/mitotic-specific cyclin-B3 isoform X1 [K21771]
  LIN9 (129329642): protein lin-9 [K21773]
  LIN52 (129325209): protein lin-52 [K21775]
  LIN54 (129336760): protein lin-54 [K21776]
  SMAD3 (129345284): mothers against decapentaplegic homolog 3 [K23605]
